Biotin biosynthesis in Sphingobium cloacae

Class: Cofactor biosynthesis. Proteins placed by automatic annotation (unreviewed entries).

Sub-pathway: 7,8-diaminononanoate from 8-amino-7-oxononanoate (SAM route)
Step 1 of 1: adenosylmethionine--8-amino-7-oxononanoate transaminase (EC 2.6.1.62). Genes: bioA (SCLO_1020720, A0A1E1F3R7)
  (8S)-8-amino-7-oxononanoate + S-adenosyl-L-methionine = S-adenosyl-4-methylsulfanyl-2-oxobutanoate + (7R,8S)-7,8-diammoniononanoate [RHEA:16861]

Sub-pathway: biotin from 7,8-diaminononanoate
Step 1 of 2: dethiobiotin synthase (EC 6.3.3.3). Genes: bioD (SCLO_1020740, A0A1E1F3M7)
  (7R,8S)-7,8-diammoniononanoate + CO2 + ATP = (4R,5S)-dethiobiotin + ADP + phosphate + 3 H(+) [RHEA:15805]
  (7R,8S)-8-amino-7-(carboxyamino)nonanoate + ATP = (4R,5S)-dethiobiotin + ADP + phosphate + H(+) [RHEA:63684]
Step 2 of 2: biotin synthase (EC 2.8.1.6). Genes: bioB (SCLO_1009170, A0A1E1F0B9)
  (4R,5S)-dethiobiotin + (sulfur carrier)-SH + 2 reduced [2Fe-2S]-[ferredoxin] + 2 S-adenosyl-L-methionine = (sulfur carrier)-H + biotin + 2 5'-deoxyadenosine + 2 L-methionine + 2 oxidized [2Fe-2S]-[ferredoxin] [RHEA:22060]
